Tyrosine metabolism in Ruminococcus gauvreauii DSM 19829
Subsystem of AGORA2 Ruminococcus gauvreauii DSM 19829, a genome-scale metabolic model of Ruminococcus gauvreauii DSM 19829, version 2.01. It holds 6 reactions and 19 genes.

1. 3, 4-Dihydroxyphenylethyleneglycol:NAD+ Oxidoreductase (34DHOXPEGOX), EC 1.1.1.1
   3,4-Dihydroxymandelaldehyde + H+ + NADH ⇌ 3,4-Dihydroxyphenylethyleneglycol + NAD+  (cytosol)
   Genes: g.207264.CDS.1418 or g.207264.CDS.3493 or g.207264.CDS.1224 or g.207264.CDS.2143 or g.207264.CDS.166 or g.207264.CDS.1379 or g.207264.CDS.2082 or g.207264.CDS.2295 or g.207264.CDS.3009

2. 2,4-dihydroxyhept-2-ene-1,7-dioic acid aldolase (DHEDAA), EC 4.1.2.52
   2,4-Dihydroxyhept-2-enedioate → Pyruvate + Succinic semialdehyde  (cytosol)
   Genes: g.207264.CDS.360

3. prephenate dehydrogenase (PPND), EC 1.3.1.12
   NAD+ + Prephenate → 3-(4-hydroxyphenyl)pyruvate + CO2 + NADH  (cytosol)
   Genes: g.207264.CDS.815

4. 4-Hydroxyphenylpyruvate:Oxygen Oxidoreductase (34HPPOR), EC 1.13.11.27
   3-(4-hydroxyphenyl)pyruvate + O2 → CO2 + homogentisate  (cytosol)
   Genes: g.207264.CDS.1397 or g.207264.CDS.1397

5. Tyrosine Transaminase (TYRTA), EC 2.6.1.1, 2.6.1.5, 2.6.1.57, 2.6.1.9
   2-Oxoglutarate + L-tyrosine ⇌ 3-(4-hydroxyphenyl)pyruvate + L-glutamate  (cytosol)
   Genes: (g.207264.CDS.2351 or g.207264.CDS.94 or g.207264.CDS.76 or g.207264.CDS.3615 or g.207264.CDS.3018 or g.207264.CDS.2706) or g.207264.CDS.2706 or (unknown gene and g.207264.CDS.1315)

6. PrephenateNADP+ oxidoreductase(decarboxylating) (PPND2), EC 1.3.1.13
   NADP+ + Prephenate → 3-(4-hydroxyphenyl)pyruvate + CO2 + NADPH  (cytosol)
   Genes: g.207264.CDS.815

Genes: g.207264.CDS.1418, g.207264.CDS.3493, g.207264.CDS.1224, g.207264.CDS.2143, g.207264.CDS.166, g.207264.CDS.1379, g.207264.CDS.2082, g.207264.CDS.2295, g.207264.CDS.3009, g.207264.CDS.1397, g.207264.CDS.360, g.207264.CDS.815, g.207264.CDS.2351, g.207264.CDS.94, g.207264.CDS.76, g.207264.CDS.3615, g.207264.CDS.3018, g.207264.CDS.2706, g.207264.CDS.1315